Citrobacter_braakii_strain_FDAARGOS_638_strain_Not_applicable_SEED_model (emmamglass/reconstructor): Phenylalanine metabolism
Organism: Citrobacter braakii
8 reactions and 11 genes.
The model file names no subsystems; reactions are grouped by the subsystem or pathway that their identifiers have in BiGG, VMH, KEGG or MetaCyc, so a group may be only a fragment of its pathway.

reaction | equation | compartment | EC | gene rule | PMID
2-phenylacetamide amidohydrolase | H2O + H+ + 2-Phenylacetamide <-> NH3 + PACT | cytosol_0 | 3.5.1.4 | fig|57706.84.peg.2253 | -
acetaldehyde:NAD+ oxidoreductase (CoA-acetylating) | NAD + CoA + Acetaldehyde <-> NADH + Acetyl-CoA + H+ | cytosol_0 | 1.2.1.10 | fig|57706.84.peg.4869 or fig|57706.84.peg.3456 | -
2 Hydroxy 6 oxonona 2 4 diene 1 9 dioate succinylhydrolase | H2O + 2-Hydroxy-6-oxonona-2,4-diene-1,9-dioate -> Succinate + H+ + Oxopent-4-enoate | cytosol_0 | 3.7.1.-, 3.7.1.14 | fig|57706.84.peg.4403 | -
L phenylalanine carboxy lyase phenylethylamine forming | L-Phenylalanine + H+ -> CO2 + Phenethylamine | cytosol_0 | 4.1.1.28, 4.1.1.53 | fig|57706.84.peg.1516 | -
2-hydroxy-6-ketononotrienedioate hydrolase | H2O + 2-Hydroxy-6-ketononatrienedioate -> H+ + Fumarate + Oxopent-4-enoate | cytosol_0 | 3.7.1.-, 3.7.1.14 | fig|57706.84.peg.4403 | -
(S)-3-hydroxyacyl-CoA:NAD+ oxidoreductase | NAD + 4 H+ + (3S)-3-Hydroxyadipyl-CoA <-> NADH + 3-Oxoadipyl-CoA | cytosol_0 | 1.1.1.157, 1.1.1.35 | (unknown gene and (fig|57706.84.peg.3756 or fig|57706.84.peg.1396 or fig|57706.84.peg.4786)) or (fig|57706.84.peg.4786 or fig|57706.84.peg.1396 or fig|57706.84.peg.3756) | -
L phenylalanine ammonia lyase trans cinnamate forming | L-Phenylalanine <-> NH3 + (E)-Cinnamate | cytosol_0 | 4.3.1.24, 4.3.1.25, 4.3.1.5 | fig|57706.84.peg.2850 | -
L-Phenylalanine:2-oxoglutarate aminotransferase | 2-Oxoglutarate + L-Phenylalanine <-> L-Glutamate + Phenylpyruvate | cytosol_0 | 2.6.1.1, 2.6.1.5, 2.6.1.57 | fig|57706.84.peg.1625 or (unknown gene and fig|57706.84.peg.4451) | -